# Basal transcription factors - Rissa tridactyla (black-legged kittiwake)
KEGG pathway rtd03022
Organism: Rissa tridactyla (black-legged kittiwake) (Eukaryotes > Animals > Birds > other Neoaves)
The steps and any description are KEGG's general ones. This genome's genes are matched to them by orthology.
Class: Genetic Information Processing > Transcription

## Genes
  CDK7 (128902460): cyclin-dependent kinase 7 isoform X1 [K02202; EC 2.7.11.22, 2.7.11.23]
  TBP (128906942): transcription initiation factor TFIID TATA-box-binding protein [K03120]
  TBPL1 (128907093): transcription initiation factor TFIID TATA-box-binding protein [K03120]
  TBPL2 (128908793): transcription initiation factor TFIID TATA-box-binding protein [K03120]
  GTF2I (128912454): transcription initiation factor TFII-I [K03121]
  GTF2A1L (128907637): transcription initiation factor TFIIA large subunit [K03122]
  GTF2A1 (128908955): transcription initiation factor TFIIA large subunit [K03122]
  GTF2A2 (128914476): transcription initiation factor TFIIA small subunit [K03123]
  GTF2B (128913650): transcription initiation factor TFIIB [K03124]
  TAF1 (128914508): transcription initiation factor TFIID subunit 1 isoform X1 [K03125; EC 2.3.1.48, 2.7.11.1]
  TAF12 (128918805): transcription initiation factor TFIID subunit 12 [K03126]
  TAF13 (128913734): transcription initiation factor TFIID subunit 13 [K03127]
  TAF2 (128905115): transcription initiation factor TFIID subunit 2 isoform X1 [K03128]
  TAF4B (128905805): transcription initiation factor TFIID subunit 4 [K03129]
  128908075: transcription initiation factor TFIID subunit 4 [K03129]
  TAF4 (128916539): transcription initiation factor TFIID subunit 4 [K03129]
  TAF5L (128907064): transcription initiation factor TFIID subunit 5 [K03130]
  TAF5 (128911378): transcription initiation factor TFIID subunit 5 [K03130]
  TAF6L (128901824): transcription initiation factor TFIID subunit 6 [K03131]
  TAF7L (128914812): transcription initiation factor TFIID subunit 7 [K03132]
  TAF10 (128909862): transcription initiation factor TFIID subunit 10 [K03134]
  TAF11 (128900263): transcription initiation factor TFIID subunit 11 [K03135]
  128910407: transcription initiation factor TFIIE subunit alpha [K03136]
  GTF2E1 (128910583): transcription initiation factor TFIIE subunit alpha [K03136]
  GTF2E2 (128910041): transcription initiation factor TFIIE subunit beta [K03137]
  GTF2F2 (128911368): transcription initiation factor TFIIF subunit beta [K03139; EC 5.6.2.-]
  GTF2H1 (128908345): transcription initiation factor TFIIH subunit 1 [K03141]
  GTF2H2 (128902793): transcription initiation factor TFIIH subunit 2 [K03142]
  GTF2H3 (128917070): transcription initiation factor TFIIH subunit 3 [K03143]
  CCNH (128902149): cyclin H [K06634]
  MNAT1 (128909163): CDK-activating kinase assembly factor MAT1 [K10842]
  ERCC3 (128913042): general transcription and DNA repair factor IIH helicase subunit XPB [K10843; EC 5.6.2.4]
  ERCC2 (128901632): general transcription and DNA repair factor IIH helicase subunit XPD [K10844; EC 5.6.2.3]
  GTF2H5 (128906729): TFIIH basal transcription factor complex TTD-A subunit [K10845]
  TAF9B (128915104): transcription initiation factor TFIID subunit 9 [K14535]
  TAF8 (128900225): transcription initiation factor TFIID subunit 8 [K14649]
  TAF3 (128904564): transcription initiation factor TFIID subunit 3 [K14650]
  TAF15 (128912568): TATA-binding protein-associated factor 2N isoform X1 [K14651]
